L-proline biosynthesis in Legionella longbeachae NSW150

Class: Amino-acid biosynthesis. Proteins placed by automatic annotation (unreviewed entries).

Sub-pathway: L-glutamate 5-semialdehyde from L-glutamate
Step 1 of 2: glutamate 5-kinase (EC 2.7.2.11). Genes: proB (LLO_3193, D3HMF9)
  L-glutamate + ATP = L-glutamyl 5-phosphate + ADP [RHEA:14877]
Step 2 of 2: glutamate-5-semialdehyde dehydrogenase (EC 1.2.1.41). Genes: proA (LLO_3194, D3HMG0)
  L-glutamate 5-semialdehyde + phosphate + NADP(+) = L-glutamyl 5-phosphate + NADPH + H(+) [RHEA:19541]

Sub-pathway: L-proline from L-glutamate 5-semialdehyde
Step 1 of 1: pyrroline-5-carboxylate reductase (EC 1.5.1.2). Genes: proC (LLO_0883, D3HQQ9)
  L-proline + NADP(+) = (S)-1-pyrroline-5-carboxylate + NADPH + 2 H(+) [RHEA:14109]
  L-proline + NAD(+) = (S)-1-pyrroline-5-carboxylate + NADH + 2 H(+) [RHEA:14105]
